Protoheme biosynthesis in Paenibacillus elgii

Class: Porphyrin-containing compound metabolism. Proteins placed by automatic annotation (unreviewed entries).

Member: coproporphyrinogen III oxidase (coproporphyrin-forming) (EC 1.3.3.15). Genes: AV654_27865 (A0A161S734)
  coproporphyrinogen III + 3 O2 = coproporphyrin III + 3 H2O2 [RHEA:43436]
Member: coproporphyrin ferrochelatase (EC 4.99.1.9). Genes: cpfC (AV654_27860, A0A165QIR4)
  Fe-coproporphyrin III + 2 H(+) = coproporphyrin III + Fe(2+) [RHEA:49572]
